Pathway: Lipopolysaccharide biosynthesis - Chitinophaga horti
KEGG pathway chor00540
Organism: Chitinophaga horti (Prokaryotes > Bacteria > Bacteroidota > Chitinophaga)
Projected from a reference pathway through KEGG orthologs, so not all of it need apply to this organism.
Only part of this genome's gene assignments is listed here.
Class: Metabolism > Glycan biosynthesis and metabolism

[KDO2-lipid A biosynthesis, Raetz pathway, LpxL-LpxM type (module M00060, partly present)]
Step 1: UDP-N-acetyl-alpha-D-glucosamine => UDP-3-O-(3-hydroxytetradecanoyl)-N-acetylglucosamine. (3R)-3-Hydroxytetradecanoyl-[acyl-carrier protein] + UDP-N-acetyl-alpha-D-glucosamine <=> Acyl-carrier protein + UDP-3-O-(3-hydroxytetradecanoyl)-N-acetylglucosamine (R04567, EC 2.3.1.129). Catalysed by UDP-N-acetylglucosamine acyltransferase: lpxA (MKQ68_24775).
Step 2: UDP-3-O-(3-hydroxytetradecanoyl)-N-acetylglucosamine => UDP-3-O-(3-hydroxytetradecanoyl)-D-glucosamine. UDP-3-O-(3-hydroxytetradecanoyl)-N-acetylglucosamine + H2O <=> UDP-3-O-(3-hydroxytetradecanoyl)-D-glucosamine + Acetate (R04587, EC 3.5.1.108). Catalysed by UDP-3-O-[3-hydroxymyristoyl] N-acetylglucosamine deacetylase / 3-hydroxyacyl-[acyl-carrier-protein] dehydratase: MKQ68_24780.
Step 3: UDP-3-O-(3-hydroxytetradecanoyl)-D-glucosamine => UDP-2,3-bis(3-hydroxytetradecanoyl)glucosamine. UDP-3-O-(3-hydroxytetradecanoyl)-D-glucosamine + (3R)-3-Hydroxytetradecanoyl-[acyl-carrier protein] <=> UDP-2,3-bis(3-hydroxytetradecanoyl)glucosamine + Acyl-carrier protein (R04550, EC 2.3.1.191). Catalysed by UDP-3-O-[3-hydroxymyristoyl] glucosamine N-acyltransferase: MKQ68_21930, lpxD (MKQ68_24785).
Step 4: UDP-2,3-bis(3-hydroxytetradecanoyl)glucosamine => Lipid X. UDP-2,3-bis(3-hydroxytetradecanoyl)glucosamine + H2O <=> UMP + Lipid X (R04549, EC 3.6.1.54). Catalysed by UDP-2,3-diacylglucosamine hydrolase: MKQ68_23550.
Step 5: UDP-2,3-bis(3-hydroxytetradecanoyl)glucosamine + Lipid X => Lipid A disaccharide. UDP-2,3-bis(3-hydroxytetradecanoyl)glucosamine + Lipid X <=> UDP + Lipid A disaccharide (R04606, EC 2.4.1.182). Catalysed by lipid-A-disaccharide synthase: lpxB (MKQ68_18115).
Step 6: Lipid A disaccharide => 2,3,2'3'-Tetrakis(3-hydroxytetradecanoyl)-D-glucosaminyl-1,6-beta-D-glucosamine 1,4'-bisphosphate. ATP + Lipid A disaccharide <=> ADP + 2,3,2'3'-Tetrakis(3-hydroxytetradecanoyl)-D-glucosaminyl-1,6-beta-D-glucosamine 1,4'-bisphosphate (R04657, EC 2.7.1.130). Catalysed by tetraacyldisaccharide 4'-kinase: lpxK (MKQ68_09220).
Step 7: 2,3,2'3'-Tetrakis(3-hydroxytetradecanoyl)-D-glucosaminyl-1,6-beta-D-glucosamine 1,4'-bisphosphate => 3-Deoxy-D-manno-octulosonyl-lipid IV(A). 2,3,2'3'-Tetrakis(3-hydroxytetradecanoyl)-D-glucosaminyl-1,6-beta-D-glucosamine 1,4'-bisphosphate + CMP-3-deoxy-D-manno-octulosonate <=> 3-Deoxy-D-manno-octulosonyl-lipid IV(A) + CMP (R04658, EC 2.4.99.12). Catalysed by 3-deoxy-D-manno-octulosonic-acid transferase: MKQ68_00580.
Step 8: 3-Deoxy-D-manno-octulosonyl-lipid IV(A) => KDO2-lipid IVA. 3-Deoxy-D-manno-octulosonyl-lipid IV(A) + CMP-3-deoxy-D-manno-octulosonate <=> KDO2-lipid IVA + CMP (R05074, EC 2.4.99.13). Catalysed by 3-deoxy-D-manno-octulosonic-acid transferase: MKQ68_00580.
Step 9: KDO2-lipid IVA => Lauroyl-KDO2-lipid IV(A). Dodecanoyl-[acyl-carrier protein] + KDO2-lipid IVA <=> Lauroyl-KDO2-lipid IV(A) + Acyl-carrier protein (R05146, EC 2.3.1.241). Catalysed by Kdo2-lipid IVA lauroyltransferase/acyltransferase: MKQ68_11330, MKQ68_15160, MKQ68_23375.
Step 10: Lauroyl-KDO2-lipid IV(A) => KDO2-lipid A. Reaction R05075.

[Further reactions]
* 4'-Dephosphorylated 1-PEtN-KDO-lipid A => H. pylori KDO-lipid A. 4'-Dephosphorylated 1-PEtN-KDO-lipid A + H2O <=> H. pylori KDO-lipid A + (R)-3-(Tetradecanoyloxy)hexadecanoic acid (R12204, EC 3.1.1.-). Catalysed by lipid A 3-O-deacylase: MKQ68_02990.
* KDO2-lipid A => 3'-O-Deacylated KDO2-lipid A. KDO2-lipid A + H2O <=> 3'-O-Deacylated KDO2-lipid A + (R)-3-(Tetradecanoyloxy)tetradecanoic acid (R12196, EC 3.1.1.-). Catalysed by lipid A 3-O-deacylase: MKQ68_02990.
* Octadecanoyl-[acyl-carrier protein] + H. pylori KDO2-lipid IVA <=> Stearoyl-KDO2-lipid IVA + Acyl-carrier protein (R12193, EC 2.3.1.-). Catalysed by Kdo2-lipid IVA lauroyltransferase/acyltransferase: MKQ68_11330, MKQ68_15160, MKQ68_23375.
* 3-Deoxy-D-manno-octulosonyl-lipid IV(A) + CMP-3-deoxy-D-manno-octulosonate <=> Di[3-deoxy-D-manno-octulosonyl]-lipid IV(A) + CMP (R06285, EC 2.4.99.13). Catalysed by 3-deoxy-D-manno-octulosonic-acid transferase: MKQ68_00580.
